# Citrate cycle (TCA cycle) - Bacillus paramobilis
KEGG pathway bpam00020
Organism: Bacillus paramobilis (Prokaryotes > Bacteria > Bacilli > Bacillus)
The steps and any description are KEGG's general ones. This genome's genes are matched to them by orthology.
Only part of this genome's gene assignments is listed here.
Class: Metabolism > Carbohydrate metabolism

Citrate cycle, second carbon oxidation, 2-oxoglutarate => oxaloacetate (module M00011, complete in this genome):
(1) 2-Oxoglutarate + Enzyme N6-(lipoyl)lysine => [Dihydrolipoyllysine-residue succinyltransferase] S-succinyldihydrolipoyllysine. 2-Oxoglutarate + Thiamin diphosphate <=> 3-Carboxy-1-hydroxypropyl-ThPP + CO2 (R00621, EC 1.2.4.2). Catalysed by 2-oxoglutarate dehydrogenase E1 component: odhA (AABL52_20560). Then: 3-Carboxy-1-hydroxypropyl-ThPP + Enzyme N6-(lipoyl)lysine <=> [Dihydrolipoyllysine-residue succinyltransferase] S-succinyldihydrolipoyllysine + Thiamin diphosphate (R03316, EC 1.2.4.2). Catalysed by 2-oxoglutarate dehydrogenase E1 component: odhA. Alternatively: 2-Oxoglutarate + Enzyme N6-(lipoyl)lysine <=> [Dihydrolipoyllysine-residue succinyltransferase] S-succinyldihydrolipoyllysine + CO2 (R01700, EC 1.2.4.2). Catalysed by 2-oxoglutarate dehydrogenase E1 component: odhA.
(2) [Dihydrolipoyllysine-residue succinyltransferase] S-succinyldihydrolipoyllysine <=> Succinyl-CoA + Enzyme N6-(dihydrolipoyl)lysine. Succinyl-CoA + Enzyme N6-(dihydrolipoyl)lysine <=> CoA + [Dihydrolipoyllysine-residue succinyltransferase] S-succinyldihydrolipoyllysine (R02570, EC 2.3.1.61). Catalysed by 2-oxoglutarate dehydrogenase E2 component (dihydrolipoamide succinyltransferase): odhB (AABL52_20565).
(3) Enzyme N6-(dihydrolipoyl)lysine <=> Enzyme N6-(lipoyl)lysine. Enzyme N6-(dihydrolipoyl)lysine + NAD+ <=> Enzyme N6-(lipoyl)lysine + NADH + H+ (R07618, EC 1.8.1.4). Catalysed by dihydrolipoyl dehydrogenase: lpdA (AABL52_06635), lpdA (AABL52_07635), lpdA (AABL52_13545).
- Alternative to steps 1-2: 2-Oxoglutarate <=> Succinyl-CoA. 2 Reduced ferredoxin + Succinyl-CoA + CO2 + 2 H+ <=> 2 Oxidized ferredoxin + 2-Oxoglutarate + CoA (R01197, EC 1.2.7.11, 1.2.7.3). Catalysed by 2-oxoglutarate/2-oxoacid ferredoxin oxidoreductase subunit alpha: AABL52_08630.
(4) Succinyl-CoA <=> Succinate. ATP + Succinate + CoA <=> ADP + Orthophosphate + Succinyl-CoA (R00405, EC 6.2.1.5). Catalysed by succinyl-CoA synthetase alpha subunit: sucD (AABL52_08325); succinyl-CoA synthetase beta subunit: sucC (AABL52_08320).
(5) Succinate <=> Fumarate. Quinone + Succinate <=> Hydroquinone + Fumarate (R02164, EC 1.3.5.1). Catalysed by succinate dehydrogenase flavoprotein subunit: sdhA (AABL52_04940); succinate dehydrogenase iron-sulfur subunit: sdhB (AABL52_04945).
(6) Fumarate <=> (S)-Malate. (S)-Malate <=> Fumarate + H2O (R01082, EC 4.2.1.2). Catalysed by fumarate hydratase, class I: fumA (AABL52_24670); fumarate hydratase, class II: fumC (AABL52_18285).
(7) (S)-Malate <=> Oxaloacetate. (S)-Malate + NAD+ <=> Oxaloacetate + NADH + H+ (R00342, EC 1.1.1.37). Catalysed by malate dehydrogenase: mdh (AABL52_04575).

Citrate cycle, first carbon oxidation, oxaloacetate => 2-oxoglutarate (module M00010, complete in this genome):
(1) Oxaloacetate + Acetyl-CoA <=> Citrate. Citrate + CoA <=> Acetyl-CoA + H2O + Oxaloacetate (R00351, EC 2.3.3.1, 2.3.3.5). Catalysed by citrate synthase: mmgD (AABL52_15650); 2-methylcitrate synthase: citZ (AABL52_04565).
(2) Citrate <=> Isocitrate. Reaction R01325 then R01900 or R01324.
(3) Isocitrate => 2-Oxoglutarate. Isocitrate + NADP+ <=> Oxalosuccinate + NADPH + H+ (R01899, EC 1.1.1.42). Catalysed by isocitrate dehydrogenase: icd (AABL52_04570). Then: Oxalosuccinate <=> 2-Oxoglutarate + CO2 (R00268, EC 1.1.1.42). Catalysed by isocitrate dehydrogenase: icd. Alternatively: Isocitrate + NADP+ <=> 2-Oxoglutarate + CO2 + NADPH + H+ (R00267, EC 1.1.1.42). Catalysed by isocitrate dehydrogenase: icd.

Further reactions:
- Pyruvate <=> Acetyl-CoA. 2 Reduced ferredoxin + Acetyl-CoA + CO2 + 2 H+ <=> 2 Oxidized ferredoxin + Pyruvate + CoA (R01196, EC 1.2.7.11). Catalysed by 2-oxoglutarate/2-oxoacid ferredoxin oxidoreductase subunit alpha: AABL52_08630.
- Pyruvate + Thiamin diphosphate => 2-(alpha-Hydroxyethyl)thiamine diphosphate. Pyruvate + Thiamin diphosphate <=> 2-(alpha-Hydroxyethyl)thiamine diphosphate + CO2 (R00014, EC 1.2.4.1). Catalysed by pyruvate dehydrogenase E1 component subunit alpha: pdhA (AABL52_07620); pyruvate dehydrogenase E1 component subunit beta: pdhB (AABL52_07625).
- 2-(alpha-Hydroxyethyl)thiamine diphosphate + Enzyme N6-(lipoyl)lysine <=> [Dihydrolipoyllysine-residue acetyltransferase] S-acetyldihydrolipoyllysine + Thiamin diphosphate (R03270, EC 1.2.4.1). Catalysed by pyruvate dehydrogenase E1 component subunit alpha: pdhA; pyruvate dehydrogenase E1 component subunit beta: pdhB.
- Oxaloacetate => Phosphoenolpyruvate. ATP + Oxaloacetate <=> ADP + Phosphoenolpyruvate + CO2 (R00341, EC 4.1.1.49). Catalysed by phosphoenolpyruvate carboxykinase (ATP): pckA (AABL52_03655).
- Pyruvate => Oxaloacetate. ATP + Pyruvate + HCO3- <=> ADP + Orthophosphate + Oxaloacetate (R00344, EC 6.4.1.1). Catalysed by pyruvate carboxylase: pyc (AABL52_07760).

Modules complete in this genome:
- Citrate cycle, first carbon oxidation, oxaloacetate => 2-oxoglutarate (M00010)
- Citrate cycle, second carbon oxidation, 2-oxoglutarate => oxaloacetate (M00011)
- Gluconeogenesis, oxaloacetate => fructose-6P (M00003)
- Methylcitrate cycle (M00982)
